Organism: Lactonifactor longoviformis DSM 17459. Proteins placed by automatic annotation (unreviewed entries).

Sub-pathway: AMP from ADP
Step 1 of 1: adenylate kinase (EC 2.7.4.3). Genes: adk (SAMN02745158_00815, A0A1M4UAK7)
  AMP + ATP = 2 ADP [RHEA:12973]

Sub-pathway: AMP from adenine
Step 1 of 1: adenine phosphoribosyltransferase (EC 2.4.2.7). Genes: apt (SAMN02745158_00026, A0A1M4SBD6)
  AMP + diphosphate = 5-phospho-alpha-D-ribose 1-diphosphate + adenine [RHEA:16609]

Pathway: AMP biosynthesis via salvage pathway (purine metabolism) in Lactonifactor longoviformis DSM 17459.
